seleno-amino acid biosynthesis (plants) in Chordaria linearis
Subsystem of 16bestgem Chordaria linearis, a genome-scale metabolic model of Chordaria linearis. It holds 4 reactions and 18 genes.

1. Selenocystathionine L-homocysteine-lyase (deaminating)
   L-selenocystathionine + H2O → seleno-L-homocysteine + pyruvate + ammonium  (cytosol)
   Genes: (C_linearis_contig58_12758_1) or (C_linearis_contig54_12460_1) or (C_linearis_contig57_12705_1) or (C_linearis_contig27_6984_1) or (C_linearis_contig13_2203_1) or (C_linearis_contig3_7646_1)

2. RXN-12730
   seleno-L-homocysteine + 5-methyltetrahydropteroyl tri-L-glutamate → L-selenomethionine + tetrahydropteroyl tri-L-glutamate  (cytosol)
   Genes: C_linearis_contig14_2894_1

3. serine O-acetyltransferase
   L-serine + acetyl-CoA → O-acetyl-L-serine + CoA  (cytosol)
   Genes: (C_linearis_contig10_621_1) or (C_linearis_contig82_16004_1) or (C_linearis_contig149_3044_1) or (C_linearis_contig13_2474_1) or (C_linearis_contig149_3045_1)

4. O3-Acetyl-L-serine acetate-lyase (adding hydrogen sulfide)
   O-acetyl-L-serine + hydrogen selenide → L-selenocysteine + acetate + H+  (cytosol)
   Genes: (C_linearis_contig46_11032_1) or (C_linearis_contig119_1788_1) or (C_linearis_contig54_12454_1) or (C_linearis_contig75_15112_1) or (C_linearis_contig46_11032_1 and C_linearis_contig46_11030_1) or (C_linearis_contig46_11030_1) or (C_linearis_contig5_11443_1)